Heme A biosynthesis in Acidiluteibacter ferrifornacis

Class: Porphyrin-containing compound metabolism. Proteins placed by automatic annotation (unreviewed entries).

Sub-pathway: heme A from heme O
Step 1 of 1: heme a synthase (EC 1.17.99.9). Genes: ctaA (GQN54_01165, A0A6N9NDN4)
  Fe(II)-heme o + 2 A + H2O = Fe(II)-heme a + 2 AH2 [RHEA:63388]
